CTP biosynthesis via salvage pathway in Paenimyroides ummariense

Class: Pyrimidine metabolism. Proteins placed by automatic annotation (unreviewed entries).

Sub-pathway: CTP from cytidine
Step 1 of 3: uridine/cytidine kinase (EC 2.7.1.48). Genes: SAMN05421741_11525 (A0A1I5DAY7)
  cytidine + ATP = CMP + ADP + H(+) [RHEA:24674]
  uridine + ATP = UMP + ADP + H(+) [RHEA:16825]
